Chorismate biosynthesis in Tsuneonella dongtanensis

Class: Metabolic intermediate biosynthesis. Proteins placed by automatic annotation (unreviewed entries).

Sub-pathway: chorismate from D-erythrose 4-phosphate and phosphoenolpyruvate
Step 2 of 7: 3-dehydroquinate synthase (EC 4.2.3.4). Genes: aroB (A6F68_01898, A0A1B2AE83)
  7-phospho-2-dehydro-3-deoxy-D-arabino-heptonate = 3-dehydroquinate + phosphate [RHEA:21968]
Step 3 of 7: 3-dehydroquinate dehydratase (EC 4.2.1.10). Genes: aroQ (A6F68_02695, A0A1B2AGA8)
  3-dehydroquinate = 3-dehydroshikimate + H2O [RHEA:21096]
Step 4 of 7: shikimate dehydrogenase (NADP(+)) (EC 1.1.1.25). Genes: aroE (A6F68_00486, A0A1B2AA89)
  shikimate + NADP(+) = 3-dehydroshikimate + NADPH + H(+) [RHEA:17737]
Step 5 of 7: shikimate kinase (EC 2.7.1.71). Genes: aroK (A6F68_01899, A0A1B2AE30)
  shikimate + ATP = 3-phosphoshikimate + ADP + H(+) [RHEA:13121]
Step 6 of 7: 3-phosphoshikimate 1-carboxyvinyltransferase (EC 2.5.1.19). Genes: aroA (A6F68_02399, A0A1B2AFG1)
  3-phosphoshikimate + phosphoenolpyruvate = 5-O-(1-carboxyvinyl)-3-phosphoshikimate + phosphate [RHEA:21256]
Step 7 of 7: chorismate synthase (EC 4.2.3.5). Genes: aroC (A6F68_01157, A0A1B2AC96)
  5-O-(1-carboxyvinyl)-3-phosphoshikimate = chorismate + phosphate [RHEA:21020]
